TRNA-queuosine biosynthesis in Tenacibaculum caenipelagi

Class: tRNA modification. Proteins placed by automatic annotation (unreviewed entries).

Member: tRNA-guanosine(34) preQ1 transglycosylase (EC 2.4.2.29). Genes: tgt (DFQ07_0155, A0A4R6TGY6)
  7-aminomethyl-7-carbaguanine + guanosine(34) in tRNA = 7-aminomethyl-7-carbaguanosine(34) in tRNA + guanine [RHEA:24104]
Member: S-adenosylmethionine:tRNA ribosyltransferase-isomerase (EC 2.4.99.17). Genes: queA (DFQ07_0590, A0A4R6TMF9)
  7-aminomethyl-7-carbaguanosine(34) in tRNA + S-adenosyl-L-methionine = epoxyqueuosine(34) in tRNA + adenine + L-methionine + 2 H(+) [RHEA:32155]
Member: epoxyqueuosine reductase (EC 1.17.99.6). Genes: queG (DFQ07_1254, A0A4R6TGA6)
  epoxyqueuosine(34) in tRNA + AH2 = queuosine(34) in tRNA + A + H2O [RHEA:32159]
